Organism: Homo sapiens
Category: Metabolite Pathway / Metabolic

Summary:
5-Hydroxydec-5-enedioylcarnitine is an acylcarnitine. The general role of acylcarnitines is to transport acyl-groups, organic acids and fatty acids, from the cytoplasm into the mitochondria so that they can be broken down to produce energy. As part of this process, 5-hydroxydec-5-enedioic acid is first transported into the cell via the long-chain fatty acid transport protein 1 (FATP1). Once inside the cell it undergoes a reaction to form an acyl-CoA derivative called 5-hydroxydec-5-enedioyl-CoA. This reaction is facilitated by the long-chain fatty-acid CoA ligase 1 protein, which adds a CoA moiety to appropriate acyl groups. Many acyl-CoA groups will then further react with other zwitterionic compounds such as carnitine (to form acylcarnitines) and amino acids (to form acyl amides). The carnitine needed to form acylcarnitines inside the cell is transported into the cell by the organic cation/carnitine transporter 2. In forming an acylcarnitine derivative, 5-hydroxydec-5-enedioyl-CoA reacts with L-carnitine to form 5-hydroxydec-5-enedioylcarnitine. This reaction is catalyzed by carnitine O-palmitoyltransferase. This enzyme resides in the mitochondrial outer membrane. While this reaction takes place, the 5-hydroxydec-5-enedioylcarnitine is moved into the mitochondrial intermembrane space. Following the reaction, the newly synthesized acylcarnitine is transported into the mitochondrial matrix by a mitochondrial carnitine/acylcarnitine carrier protein found in the mitochondrial inner membrane. Once in the matrix, 5-hydroxydec-5-enedioylcarnitine can react with the carnitine O-palmitoyltransferase 2 enzyme found in the mitochondrial inner membrane to once again form 5-hydroxydec-5-enedioyl-CoA and L-carnitine. 5-Hydroxydec-5-enedioyl-CoA then enters into the mitochondrial beta-oxidation pathway to form aceytl-CoA. Acetyl-CoA can go on to enter the TCA cycle, or it can react with L-carnitine to form L-acetylcarnitine in a reaction catalyzed by Carnitine O-acetyltransferase. This reaction can occur in both directions, and L-acetylcarnitine and CoA can react to form acetyl-CoA and L-carnitine in certain circumstances. Finally, acetyl-CoA in the cytosol can be catalyzed by acetyl-CoA carboxylase 1 to form malonyl-CoA, which inhibits the action of carnitine O-palmitoyltransferase 1, thereby preventing 5-hydroxydec-5-enedioylcarnitine from forming and thereby preventing it from being transported into the mitochondria.

Reactions among these elements:
1. Malonyl-CoA => Acetyl-CoA + Carbon dioxide; catalyst: Malonyl-CoA decarboxylase, mitochondrial (MLYCD)
2. Acetyl-CoA + L-Carnitine <=> L-Acetylcarnitine + Coenzyme A; catalyst: Carnitine O-acetyltransferase (CRAT)
3. L-Acetylcarnitine + L-Carnitine => Acetyl-CoA + Coenzyme A; catalyst: Carnitine O-acetyltransferase (CRAT)
4. Acetyl-CoA => Malonyl-CoA; catalyst: Acetyl-CoA carboxylase 1 (ACACA)

Proteins:
Carnitine O-palmitoyltransferase 1, liver isoform (CPT1A, P50416); Long-chain fatty acid transport protein 1 (SLC27A1, Q6PCB7); Mitochondrial carnitine/acylcarnitine carrier protein (SLC25A20, O43772); Long-chain-fatty-acid--CoA ligase 1 (ACSL1, P33121); Acetyl-CoA carboxylase 1 (ACACA, Q13085); Malonyl-CoA decarboxylase, mitochondrial (MLYCD, O95822); Carnitine O-palmitoyltransferase 2, mitochondrial (CPT2, P23786); Carnitine O-acetyltransferase (CRAT, P43155); Transporter

Genes in the diagram:
SLC22A5

Compounds and other labels in the diagram:
Acetyl-CoA; Adenosine monophosphate; Adenosine triphosphate; Biotin; Carbon dioxide; Coenzyme A; Fatty Acids; L-Acetylcarnitine; L-Carnitine; Magnesium; Malonyl-CoA; Manganese; Pyrophosphate

References:
PMID 1607358, PMID 8584017, PMID 14702039, PMID 12189492, PMID 7892212

Pathway: Acylcarnitine 5-Hydroxydec-5-enedioylcarnitine (SMP0123883, PW125339)